# Klebsiella variicola subsp. variicola KPN692

Carbohydrate-active enzymes of this genome, by CAZy family (locus or protein name [GenBank protein]).
Taxonomy ID: 2590157
Lineage: cellular organisms; Bacteria; Pseudomonadati; Pseudomonadota; Gammaproteobacteria; Enterobacterales; Enterobacteriaceae; Klebsiella; Klebsiella pneumoniae complex; Klebsiella variicola
Glycoside Hydrolases (GH) in 66 proteins; GlycosylTransferases (GT) in 47 proteins; Polysaccharide Lyases (PL) in 1 proteins; Carbohydrate Esterases (CE) in 5 proteins; Carbohydrate-Binding Modules (CBM) in 13 proteins

GH1 (9): LUX40_05590 [UHD27475.1]; LUX40_04235 (BglA) [UHD27224.1]; LUX40_05675 [UHD27492.1]; LUX40_12890 [UHD28776.1]; LUX40_06780 [UHD27688.1]; LUX40_18285 [UHD24985.1]; LUX40_04685 [UHD27304.1]; LUX40_11930 [UHD28606.1]; LUX40_08290 (AscB) [UHD27964.1]
GH2 (3): LUX40_26900 (LacZ) [UHD29322.1]; LUX40_15210 [UHD24418.1]; LUX40_13870 [UHD24180.1]
GH3 (2): LUX40_16980 (NagZ) [UHD24746.1]; LUX40_08330 (BglX) [UHD27972.1]
GH4 (5): LUX40_24630 [UHD26134.1]; LUX40_00310 [UHD26497.1]; LUX40_00650 [UHD26557.1]; LUX40_13425 [UHD24096.1]; LUX40_15695 [UHD24511.1]
GH5+CBM35 (1): LUX40_05585 [UHD27474.1]
GH8 (2): LUX40_01380 (BcsZ) [UHD26690.1]; LUX40_01340 [UHD26682.1]
GH13 (4): LUX40_23915 (TreC) [UHD26005.1]; LUX40_01100 [UHD26638.1]; LUX40_12575 [UHD28720.1]; LUX40_09355 (AmyA) [UHD28151.1]
GH18 (1): LUX40_15865 [UHD24545.1]
GH19 (1): LUX40_06110 [UHD27567.1]
GH23 (5): LUX40_22875 (SltY) [UHD25814.1]; LUX40_06520 (MltF) [UHD27637.1]; LUX40_09985 (EmtA) [UHD28262.1]; LUX40_24930 [UHD26188.1]; LUX40_03960 (MltC) [UHD28870.1]
GH23+CBM50+CBM50 (1): LUX40_21615 (MltD) [UHD25583.1]
GH24 (1): LUX40_16635 [UHD24680.1]
GH31 (2): LUX40_18260 [UHD24981.1]; LUX40_00640 (YicI) [UHD26555.1]
GH32 (2): LUX40_04625 [UHD28880.1]; LUX40_20040 [UHD25293.1]
GH36 (1): LUX40_26115 [UHD26395.1]
GH37 (2): LUX40_10005 [UHD28266.1]; LUX40_01440 [UHD26702.1]
GH42 (1): LUX40_20485 [UHD25373.1]
GH43 (1): LUX40_22190 [UHD25684.1]
GH43+CBM91 (1): LUX40_23660 [UHD25957.1]
GH53 (1): LUX40_20490 [UHD25374.1]
GH77 (1): LUX40_01895 (MalQ) [UHD26789.1]
GH78 (1): LUX40_12325 [UHD28677.1]
GH102 (1): LUX40_05045 (MltA) [UHD27371.1]
GH103 (1): LUX40_05785 (MltB) [UHD27513.1]
GH105 (1): LUX40_09515 [UHD28175.1]
GH186 (2): LUX40_17185 (MdoG) [UHD24783.1]; LUX40_12020 [UHD28622.1]
GHnc (6): LUX40_15370 [UHD24449.1]; LUX40_07325 [UHD28901.1]; LUX40_01105 [UHD26639.1]; LUX40_27420 [UHD29167.1]; LUX40_27795 [UHD29222.1]; LUX40_17025 (YceG) [UHD24754.1]
GT2 (10): LUX40_21450 [UHD25553.1]; LUX40_15180 [UHD24412.1]; LUX40_01370 (BcsA) [UHD26688.1]; LUX40_17180 (MdoH) [UHD24782.1]; LUX40_00905 [UHD26603.1]; LUX40_01585 (ArnC) [UHD26729.1]; LUX40_00970 (fragment) [UHD29115.1]; LUX40_01320 (BcsA) [UHD26678.1]; LUX40_00895 [UHD26601.1]; LUX40_24580 (PgaC) [UHD26125.1]
GT4 (9): LUX40_08640 [UHD28027.1]; LUX40_00910 [UHD26604.1]; LUX40_08630 [UHD28025.1]; LUX40_21460 [UHD25555.1]; LUX40_08730 [UHD28044.1]; LUX40_08635 [UHD28026.1]; LUX40_21455 [UHD25554.1]; LUX40_00915 [UHD26605.1]; LUX40_08735 (WbdC) [UHD28045.1]
GT4+GT4 (1): LUX40_08725 (WbdA) [UHD28043.1]
GT5 (2): LUX40_01840 (GlgA) [UHD26778.1]; LUX40_26940 (GlgA) [UHD29328.1]
GT9 (5): LUX40_00920 (RfaQ) [UHD26606.1]; LUX40_16140 [UHD29002.1]; LUX40_00950 (RfaF) [UHD26612.1]; LUX40_00945 (RfaC) [UHD26611.1]; LUX40_00930 [UHD26608.1]
GT19 (1): LUX40_21765 (LpxB) [UHD25606.1]
GT20 (1): LUX40_09500 (OtsA) [UHD28172.1]
GT26 (1): LUX40_25670 (RffM) [UHD26314.1]
GT28 (1): LUX40_22290 (MurG) [UHD25704.1]
GT30 (1): LUX40_00900 (WaaA) [UHD26602.1]
GT35 (4): LUX40_17540 [UHD24846.1]; LUX40_01845 (GlgP) [UHD26779.1]; LUX40_01890 (MalP) [UHD26788.1]; LUX40_26935 (GlgP) [UHD29327.1]
GT51 (4): LUX40_01990 (MrcA) [UHD26808.1]; LUX40_21920 (MrcB) [UHD25636.1]; LUX40_02770 (MtgA) [UHD26957.1]; LUX40_06665 (PbpC) [UHD27666.1]
GT56 (1): LUX40_25680 [UHD26316.1]
GT73 (1): LUX40_00940 [UHD26610.1]
GT83 (1): LUX40_01600 (ArnT) [UHD26732.1]
GT119 (2): LUX40_22295 (FtsW) [UHD25705.1]; LUX40_19215 (MrdB) [UHD25139.1]
GT120 (1): LUX40_25675 (WzyE) [UHD26315.1]
GT121 (1): LUX40_00935 [UHD26609.1]
PL22 (1): LUX40_04595 [UHD27289.1]
CE4 (1): LUX40_12820 (PuuE) [UHD28764.1]
CE4+GH153 (1): LUX40_24575 (PgaB) [UHD26124.1]
CE8 (1): LUX40_18585 [UHD25044.1]
CE9 (1): LUX40_19055 (NagA) [UHD25117.1]
CE11 (1): LUX40_22260 (LpxC) [UHD25698.1]
CBM34+GH13 (1): LUX40_20935 (MalZ) [UHD25460.1]
CBM41+CBM48+GH13 (1): LUX40_21940 (PulA) [UHD25639.1]
CBM48+GH13 (3): LUX40_01830 (GlgX) [UHD26776.1]; LUX40_01825 (GlgB) [UHD26775.1]; LUX40_26950 (GlgB) [UHD29330.1]
CBM50 (3): LUX40_04310 [UHD27238.1]; LUX40_09605 (MepM) [UHD28192.1]; LUX40_05410 (NlpD) [UHD27440.1]
CBM50+GH23 (1): LUX40_10270 [UHD28310.1]